# DNA replication - Salinivibrio sp. YCSC6
KEGG pathway saly03030
Organism: Salinivibrio sp. YCSC6 (Prokaryotes > Bacteria > other Gammaproteobacteria > Salinivibrio)
Derived from the reference map by orthology, which does not show that the pathway is active here.
Class: Genetic Information Processing > Replication and repair

[Genes]
E8E00_08950: 3'-5' exonuclease [K02342; EC 2.7.7.7]
dnaQ (E8E00_10030): DNA polymerase III subunit epsilon [K02342; EC 2.7.7.7]
E8E00_00750: 3'-5' exonuclease [K02342; EC 2.7.7.7]
dnaE (E8E00_10175): DNA polymerase III subunit alpha [K02337; EC 2.7.7.7]
E8E00_08885: DNA polymerase III subunit gamma/tau [K02343; EC 2.7.7.7]
holB (E8E00_04625): DNA polymerase III subunit delta' [K02341; EC 2.7.7.7]
holA (E8E00_09795): DNA polymerase III subunit delta [K02340; EC 2.7.7.7]
E8E00_02180: DNA polymerase III subunit psi [K02344; EC 2.7.7.7]
E8E00_11550: DNA polymerase III subunit chi [K02339; EC 2.7.7.7]
dnaN (E8E00_00010): DNA polymerase III subunit beta [K02338; EC 2.7.7.7]
E8E00_01125: replicative DNA helicase [K02314; EC 5.6.2.3]
dnaG (E8E00_11820): DNA primase [K02316; EC 2.7.7.101]
ssb (E8E00_11935): single-stranded DNA-binding protein [K03111]
rnhA (E8E00_10035): ribonuclease HI [K03469; EC 3.1.26.4]
rnhB (E8E00_10180): ribonuclease HII [K03470; EC 3.1.26.4]
polA (E8E00_00325): DNA polymerase I [K02335; EC 2.7.7.7]
ligA (E8E00_09645): NAD-dependent DNA ligase LigA [K01972; EC 6.5.1.2]
